L-threonine degradation via oxydo-reductase pathway in Arenimonas caeni

Class: Amino-acid degradation. Proteins placed by automatic annotation (unreviewed entries).

Sub-pathway: glycine from L-threonine
Step 1 of 2: L-threonine 3-dehydrogenase (EC 1.1.1.103). Genes: tdh (C6N40_05695, A0A2P6M9P6)
  L-threonine + NAD(+) = (2S)-2-amino-3-oxobutanoate + NADH + H(+) [RHEA:13161]
Step 2 of 2: glycine C-acetyltransferase (EC 2.3.1.29). Genes: kbl (C6N40_05685, A0A2P6M9M8)
  glycine + acetyl-CoA = (2S)-2-amino-3-oxobutanoate + CoA [RHEA:20736]
